A KEGG organism pathway
Organism: Ralstonia solanacearum PSI07 (Prokaryotes > Bacteria > Betaproteobacteria > Ralstonia)
Derived from the reference map by orthology, which does not show that the pathway is active here.

## Reactions
- L-Methionine => S-Adenosyl-L-methionine. Orthophosphate + Diphosphate + S-Adenosyl-L-methionine <=> ATP + L-Methionine + H2O (R00177, EC 2.5.1.6). Catalysed by S-adenosylmethionine synthetase: metK (RPSI07_3247).
- 3-Dehydroshikimate => 3,5-Dehydroshikimate. 3-Dehydroshikimate + NADP+ <=> 3,5-Dehydroshikimate + NADPH + H+ (R12885, EC 1.1.1.25). Catalysed by shikimate dehydrogenase: aroE (RPSI07_0732).

Name of this pathway: Biosynthesis of various plant secondary metabolites - Ralstonia solanacearum PSI07
KEGG pathway rsl00999
Class: Metabolism > Biosynthesis of other secondary metabolites
